Organism: Pseudomonas cavernae. Proteins placed by automatic annotation (unreviewed entries).

Sub-pathway: 3-deoxy-D-manno-octulosonate from D-ribulose 5-phosphate
Step 2 of 3: 3-deoxy-8-phosphooctulonate synthase (EC 2.5.1.55). Genes: kdsA (D3880_06730, A0A385YYY9)
  D-arabinose 5-phosphate + phosphoenolpyruvate + H2O = 3-deoxy-alpha-D-manno-2-octulosonate-8-phosphate + phosphate [RHEA:14053]

Pathway: 3-deoxy-D-manno-octulosonate biosynthesis (carbohydrate biosynthesis) in Pseudomonas cavernae.
